Organism: Candidatus Nanohaloarchaeota archaeon SVXNc, genome GCA_029207735.1 (Other_Archaea); 12 of 21 orthologous groups of one pathway present.

- SUI1, Translation initiation factor 1 (eIF-1/SUI1) (COG0023): SVXNc_0877 (WEL19884.1, 94 aa), SVXNc_0878 (WEL19885.1, 100 aa)
- Efp, Translation elongation factor P (EF-P)/translation initiation factor 5A (eIF-5A) (COG0231): SVXNc_0696 (WEL19710.1, 127 aa)
- InfA, Translation initiation factor IF-1 (COG0361): SVXNc_0989 (WEL19982.1, 103 aa)
- FusA, Translation elongation factor EF-G, a GTPase (COG0480): SVXNc_0189 (WEL19220.1, 728 aa)
- InfB, Translation initiation factor IF-2, a GTPase (COG0532): SVXNc_0283 (WEL19310.1, 585 aa)
- SUI2, Translation initiation factor 2, alpha subunit (eIF-2alpha) (COG1093): SVXNc_0303 (WEL19330.1, 251 aa)
- eRF1, Peptide chain release factor 1 (eRF1) (COG1503): SVXNc_0656 (WEL19670.1, 411 aa), SVXNc_0719 (WEL19733.1, 290 aa)
- GCD7, Translation initiation factor 2, beta subunit (eIF-2beta)/eIF-5 N-terminal domain (COG1601): SVXNc_0716 (WEL19730.1, 132 aa)
- TIF6, Translation initiation factor 6 (eIF-6) (COG1976): SVXNc_0390 (WEL19414.1, 216 aa)
- EFB1, Translation elongation factor EF-1beta (COG2092): SVXNc_0997 (WEL19989.1, 74 aa)
- TEF1, Translation elongation factor EF-1alpha (GTPase) (COG5256): SVXNc_0187 (WEL19218.1, 422 aa)
- GCD11, Translation initiation factor 2, gamma subunit (eIF-2gamma, GTPase) (COG5257): SVXNc_0866 (WEL19873.1, 397 aa)
Not found in this genome: TufA (COG0050), Pth (COG0193), PrfA (COG0216), Tsf (COG0264), InfC (COG0290), GCD2 (COG1184), PrfB (COG1186), SelB (COG3276), PrfC (COG4108)

Pathway or system: Translation factors.
